Organism: Citrus clementina
Source: MapMan bin assignment (PLAZA 5.0)

Genes assigned to this bin (1):
- LOC18040643 (FHA domain-containing protein PS1)

MapMan bin: Cell cycle organisation > mitosis and meiosis > sister chromatid separation > meiosis II spindle orientation > regulatory protein (PS1)
Identifier: 13.3.4.6.2
Parent bin: Cell cycle organisation > mitosis and meiosis > sister chromatid separation > meiosis II spindle orientation
